Chlorophyll biosynthesis in Rhodoplanes elegans

Class: Porphyrin-containing compound metabolism. Proteins placed by automatic annotation (unreviewed entries).

Member: magnesium-protoporphyrin IX monomethyl ester (oxidative) cyclase (EC 1.14.13.81). Genes: acsF (CH338_08820, A0A327KMR5)
  Mg-protoporphyrin IX 13-monomethyl ester + 3 NADPH + 3 O2 + 2 H(+) = 3,8-divinyl protochlorophyllide a + 3 NADP(+) + 5 H2O [RHEA:33235]
